Oxidative phosphorylation in Niallia alba

Class: Energy metabolism. Proteins placed by automatic annotation (unreviewed entries).

Member: cytochrome-c oxidase (EC 7.1.1.9). Genes: qoxB (HHU08_02250, A0A7Y0K4X9)
  4 Fe(II)-[cytochrome c] + O2 + 8 H(+)(in) = 4 Fe(III)-[cytochrome c] + 2 H2O + 4 H(+)(out) [RHEA:11436]
  2 a quinol + O2 = 2 a quinone + 2 H2O [RHEA:55376]
